A KEGG organism pathway
Organism: Fulvia fulva (Eukaryotes > Fungi > Ascomycetes > Dothideomycetes)
Derived from the reference map by orthology, which does not show that the pathway is active here.

## Reaction sequence 1
1. AMP => IMP. AMP + H2O <=> IMP + Ammonia (R00181, EC 3.5.4.6). Catalysed by AMP deaminase: CLAFUR5_00954.
2. IMP => Inosine. IMP + H2O <=> Inosine + Orthophosphate (R01126, EC 3.1.3.5, 3.1.3.99, 3.1.3.-). Catalysed by 5'/3'-nucleotidase: CLAFUR5_12627; IMP and pyridine-specific 5'-nucleotidase: CLAFUR5_09838.
3. From the substrate of step 1: AMP => Adenosine. AMP + H2O <=> Adenosine + Orthophosphate (R00183, EC 3.1.3.5). Catalysed by 5'/3'-nucleotidase: CLAFUR5_12627.
4. Adenosine => Inosine. Adenosine + H2O <=> Inosine + Ammonia (R01560, EC 3.5.4.4). Catalysed by adenosine deaminase CECR1: CLAFUR5_12122, CLAFUR5_00587.
5. Inosine <=> Hypoxanthine. Inosine + Orthophosphate <=> Hypoxanthine + alpha-D-Ribose 1-phosphate (R01863, EC 2.4.2.1). Catalysed by purine-nucleoside phosphorylase: CLAFUR5_06813.
6. Hypoxanthine => Xanthine. Hypoxanthine + NAD+ + H2O <=> Xanthine + NADH + H+ (R01768, EC 1.17.1.4). Catalysed by xanthine dehydrogenase/oxidase: CLAFUR5_01414. Alternatively: Hypoxanthine + Oxygen + H2O <=> Xanthine + Hydrogen peroxide (R01769, EC 1.17.3.2). Catalysed by xanthine dehydrogenase/oxidase: CLAFUR5_01414.
7. Xanthine => Urate. Xanthine + NAD+ + H2O <=> Urate + NADH + H+ (R02103, EC 1.17.1.4). Catalysed by xanthine dehydrogenase/oxidase: CLAFUR5_01414. Alternatively: Xanthine + H2O + Oxygen <=> Urate + Hydrogen peroxide (R02107, EC 1.17.3.2). Catalysed by xanthine dehydrogenase/oxidase: CLAFUR5_01414.

## Reaction sequence 2
1. IMP => N6-(1,2-Dicarboxyethyl)-AMP. GTP + IMP + L-Aspartate <=> GDP + Orthophosphate + N6-(1,2-Dicarboxyethyl)-AMP (R01135, EC 6.3.4.4). Catalysed by adenylosuccinate synthase: CLAFUR5_06706.
2. N6-(1,2-Dicarboxyethyl)-AMP => AMP. N6-(1,2-Dicarboxyethyl)-AMP <=> Fumarate + AMP (R01083, EC 4.3.2.2). Catalysed by adenylosuccinate lyase: CLAFUR5_06061.
3. AMP <=> ADP. ATP + AMP <=> 2 ADP (R00127, EC 2.7.4.3). Catalysed by adenylate kinase: CLAFUR5_03063, CLAFUR5_04683; adenylate kinase: CLAFUR5_07652. Alternatively: Nucleoside triphosphate + AMP <=> NDP + ADP (R00333, EC 2.7.4.10). Catalysed by nucleoside-triphosphate--adenylate kinase: CLAFUR5_08341.
4. ADP <=> ATP. ATP + NDP <=> ADP + Nucleoside triphosphate (R00331, EC 2.7.4.6). Catalysed by nucleoside-diphosphate kinase: CLAFUR5_07005.

## Reaction sequence 3
1. IMP => Xanthosine 5'-phosphate. IMP + NAD+ + H2O <=> Xanthosine 5'-phosphate + NADH + H+ (R01130, EC 1.1.1.205). Catalysed by IMP dehydrogenase: CLAFUR5_12094.
2. Xanthosine 5'-phosphate => GMP. ATP + Xanthosine 5'-phosphate + Ammonia <=> AMP + Diphosphate + GMP (R01230, EC 6.3.5.2). Catalysed by GMP synthase (glutamine-hydrolysing): CLAFUR5_11435. Alternatively: ATP + Xanthosine 5'-phosphate + L-Glutamine + H2O <=> AMP + Diphosphate + GMP + L-Glutamate (R01231, EC 6.3.5.2). Catalysed by GMP synthase (glutamine-hydrolysing): CLAFUR5_11435.
3. GMP <=> GDP. ATP + GMP <=> ADP + GDP (R00332, EC 2.7.4.8). Catalysed by guanylate kinase: CLAFUR5_13882.
4. GDP <=> GTP. ATP + GDP <=> ADP + GTP (R00330, EC 2.7.4.6). Catalysed by nucleoside-diphosphate kinase: CLAFUR5_07005.

## Reaction sequence 4
1. GMP => Guanosine. GMP + H2O <=> Guanosine + Orthophosphate (R01227, EC 3.1.3.5). Catalysed by 5'/3'-nucleotidase: CLAFUR5_12627.
2. Guanosine <=> Guanine. Guanosine + Orthophosphate <=> Guanine + alpha-D-Ribose 1-phosphate (R02147, EC 2.4.2.1). Catalysed by purine-nucleoside phosphorylase: CLAFUR5_06813.
3. Guanine => Xanthine. Guanine + H2O <=> Xanthine + Ammonia (R01676, EC 3.5.4.3). Catalysed by guanine deaminase: CLAFUR5_10701.
4. Xanthine => Urate. Reaction R02103 (CLAFUR5_01414), as in step 7 of reaction sequence 1. Alternatively: Reaction R02107 (CLAFUR5_01414), as in step 7 of reaction sequence 1.

## Reaction sequence 5
1. ADP => dADP. dADP + Thioredoxin disulfide + H2O <=> Thioredoxin + ADP (R02017, EC 1.17.4.1). Catalysed by ribonucleoside-diphosphate reductase subunit M1: CLAFUR5_13777; ribonucleoside-diphosphate reductase subunit M2: CLAFUR5_03274.
2. dADP <=> dATP. ATP + dADP <=> ADP + dATP (R01137, EC 2.7.4.6). Catalysed by nucleoside-diphosphate kinase: CLAFUR5_07005.
3. New starting compound: GDP => dGDP. dGDP + Thioredoxin disulfide + H2O <=> GDP + Thioredoxin (R02019, EC 1.17.4.1). Catalysed by ribonucleoside-diphosphate reductase subunit M1: CLAFUR5_13777; ribonucleoside-diphosphate reductase subunit M2: CLAFUR5_03274.
4. dGDP <=> dGTP. ATP + dGDP <=> ADP + dGTP (R01857, EC 2.7.4.6). Catalysed by nucleoside-diphosphate kinase: CLAFUR5_07005.
5. New starting compound: CDP => dCDP. dCDP + Thioredoxin disulfide + H2O <=> Thioredoxin + CDP (R02024, EC 1.17.4.1). Catalysed by ribonucleoside-diphosphate reductase subunit M1: CLAFUR5_13777; ribonucleoside-diphosphate reductase subunit M2: CLAFUR5_03274.
6. dCDP => dCTP. ATP + dCDP <=> ADP + dCTP (R02326, EC 2.7.4.6). Catalysed by nucleoside-diphosphate kinase: CLAFUR5_07005.
7. New starting compound: UDP => dUDP. dUDP + Thioredoxin disulfide + H2O <=> Thioredoxin + UDP (R02018, EC 1.17.4.1). Catalysed by ribonucleoside-diphosphate reductase subunit M1: CLAFUR5_13777; ribonucleoside-diphosphate reductase subunit M2: CLAFUR5_03274.
8. dUDP => dUTP. ATP + dUDP <=> ADP + dUTP (R02331, EC 2.7.4.6). Catalysed by nucleoside-diphosphate kinase: CLAFUR5_07005.

## Reaction sequence 6 (genes listed for only part of it)
1. 5-Phospho-alpha-D-ribose 1-diphosphate + L-Glutamine => 5-Phosphoribosylamine. 5-Phosphoribosylamine + Diphosphate + L-Glutamate <=> L-Glutamine + 5-Phospho-alpha-D-ribose 1-diphosphate + H2O (R01072, EC 2.4.2.14). Catalysed by amidophosphoribosyltransferase: CLAFUR5_02254.
2. 5-Phosphoribosylamine => 5'-Phosphoribosylglycinamide. Reaction R04144. No gene is listed for this step.
3. 5'-Phosphoribosylglycinamide => 5'-Phosphoribosyl-N-formylglycinamide. 10-Formyltetrahydrofolate + 5'-Phosphoribosylglycinamide <=> Tetrahydrofolate + 5'-Phosphoribosyl-N-formylglycinamide (R04325, EC 2.1.2.2). Catalysed by phosphoribosylglycinamide formyltransferase: CLAFUR5_04960.
4. 5'-Phosphoribosyl-N-formylglycinamide => 2-(Formamido)-N1-(5'-phosphoribosyl)acetamidine. ATP + 5'-Phosphoribosyl-N-formylglycinamide + L-Glutamine + H2O <=> ADP + Orthophosphate + 2-(Formamido)-N1-(5'-phosphoribosyl)acetamidine + L-Glutamate (R04463, EC 6.3.5.3). Catalysed by phosphoribosylformylglycinamidine synthase: CLAFUR5_07743.
5. 2-(Formamido)-N1-(5'-phosphoribosyl)acetamidine => Aminoimidazole ribotide. Reaction R04208. No gene is listed for this step.
6. Aminoimidazole ribotide => 5-Carboxyamino-1-(5-phospho-D-ribosyl)imidazole. Reaction R07404. No gene is listed for this step.
7. 5-Carboxyamino-1-(5-phospho-D-ribosyl)imidazole <=> 1-(5-Phospho-D-ribosyl)-5-amino-4-imidazolecarboxylate. Reaction R07405. No gene is listed for this step.
Alternative to steps 6-7: Aminoimidazole ribotide <=> 1-(5-Phospho-D-ribosyl)-5-amino-4-imidazolecarboxylate. 1-(5-Phospho-D-ribosyl)-5-amino-4-imidazolecarboxylate <=> Aminoimidazole ribotide + CO2 (R04209, EC 4.1.1.21). Catalysed by phosphoribosylaminoimidazole carboxylase: CLAFUR5_09769.
8. 1-(5-Phospho-D-ribosyl)-5-amino-4-imidazolecarboxylate <=> 1-(5'-Phosphoribosyl)-5-amino-4-(N-succinocarboxamide)-imidazole. ATP + 1-(5-Phospho-D-ribosyl)-5-amino-4-imidazolecarboxylate + L-Aspartate <=> ADP + Orthophosphate + 1-(5'-Phosphoribosyl)-5-amino-4-(N-succinocarboxamide)-imidazole (R04591, EC 6.3.2.6). Catalysed by phosphoribosylaminoimidazole-succinocarboxamide synthase: CLAFUR5_14194.
9. 1-(5'-Phosphoribosyl)-5-amino-4-(N-succinocarboxamide)-imidazole <=> 1-(5'-Phosphoribosyl)-5-amino-4-imidazolecarboxamide. 1-(5'-Phosphoribosyl)-5-amino-4-(N-succinocarboxamide)-imidazole <=> Fumarate + 1-(5'-Phosphoribosyl)-5-amino-4-imidazolecarboxamide (R04559, EC 4.3.2.2). Catalysed by adenylosuccinate lyase: CLAFUR5_06061.
10. 1-(5'-Phosphoribosyl)-5-amino-4-imidazolecarboxamide => 1-(5'-Phosphoribosyl)-5-formamido-4-imidazolecarboxamide. 10-Formyltetrahydrofolate + 1-(5'-Phosphoribosyl)-5-amino-4-imidazolecarboxamide <=> Tetrahydrofolate + 1-(5'-Phosphoribosyl)-5-formamido-4-imidazolecarboxamide (R04560, EC 2.1.2.3). Catalysed by phosphoribosylaminoimidazolecarboxamide formyltransferase / IMP cyclohydrolase: CLAFUR5_12342.
11. 1-(5'-Phosphoribosyl)-5-formamido-4-imidazolecarboxamide <=> IMP. IMP + H2O <=> 1-(5'-Phosphoribosyl)-5-formamido-4-imidazolecarboxamide (R01127, EC 3.5.4.10). Catalysed by phosphoribosylaminoimidazolecarboxamide formyltransferase / IMP cyclohydrolase: CLAFUR5_12342.

## Reaction sequence 7 (genes listed for only part of it)
1. Xanthine => Urate. Reaction R02103 (CLAFUR5_01414), as in step 7 of reaction sequence 1. Alternatively: Reaction R02107 (CLAFUR5_01414), as in step 7 of reaction sequence 1.
2. Urate => 5-Hydroxyisourate. Urate + Oxygen + H2O <=> 5-Hydroxyisourate + Hydrogen peroxide (R02106, EC 1.7.3.3). Catalysed by urate oxidase: CLAFUR5_09863.
3. 5-Hydroxyisourate => 5-Hydroxy-2-oxo-4-ureido-2,5-dihydro-1H-imidazole-5-carboxylate. 5-Hydroxyisourate + H2O <=> 5-Hydroxy-2-oxo-4-ureido-2,5-dihydro-1H-imidazole-5-carboxylate (R06601, EC 3.5.2.17). Catalysed by 5-hydroxyisourate hydrolase: CLAFUR5_11811.
4. 5-Hydroxy-2-oxo-4-ureido-2,5-dihydro-1H-imidazole-5-carboxylate => (S)-Allantoin. Reaction R06604. No gene is listed for this step.
5. (S)-Allantoin <=> Allantoate. (S)-Allantoin + H2O <=> Allantoate (R02425, EC 3.5.2.5). Catalysed by allantoinase: CLAFUR5_09761.
6. Allantoate <=> Urea. Allantoate + H2O <=> (S)-Ureidoglycolate + Urea (R02422, EC 3.5.3.4). Catalysed by allantoicase: CLAFUR5_09139.

## Further reactions
D-Ribose 5-phosphate => 5-Phospho-alpha-D-ribose 1-diphosphate. ATP + D-Ribose 5-phosphate <=> AMP + 5-Phospho-alpha-D-ribose 1-diphosphate (R01049, EC 2.7.6.1). Catalysed by ribose-phosphate pyrophosphokinase: CLAFUR5_02053, CLAFUR5_03163, CLAFUR5_04480.
1-(5'-Phosphoribosyl)-5-amino-4-imidazolecarboxamide <=> 5-Amino-4-imidazolecarboxyamide. 1-(5'-Phosphoribosyl)-5-amino-4-imidazolecarboxamide + Diphosphate <=> 5-Amino-4-imidazolecarboxyamide + 5-Phospho-alpha-D-ribose 1-diphosphate (R04378, EC 2.4.2.7). Catalysed by adenine phosphoribosyltransferase: CLAFUR5_04235.
Adenine => Hypoxanthine. Adenine + H2O <=> Hypoxanthine + Ammonia (R01244, EC 3.5.4.2). Catalysed by adenine deaminase: CLAFUR5_03034.
Adenine <=> Deoxyadenosine. Deoxyadenosine + Orthophosphate <=> Adenine + 2-Deoxy-D-ribose 1-phosphate (R02557, EC 2.4.2.1). Catalysed by purine-nucleoside phosphorylase: CLAFUR5_06813.
dAMP <=> dADP. ATP + dAMP <=> ADP + dADP (R01547, EC 2.7.4.3). Catalysed by adenylate kinase: CLAFUR5_03063, CLAFUR5_04683; adenylate kinase: CLAFUR5_07652.
dAMP <=> Deoxyadenosine. dAMP + H2O <=> Deoxyadenosine + Orthophosphate (R02088, EC 3.1.3.5, 3.1.3.89). Catalysed by 5'/3'-nucleotidase: CLAFUR5_12627; 5'-deoxynucleotidase: CLAFUR5_07916.
Deoxyadenosine => Deoxyinosine. Deoxyadenosine + H2O <=> Deoxyinosine + Ammonia (R02556, EC 3.5.4.4). Catalysed by adenosine deaminase CECR1: CLAFUR5_12122, CLAFUR5_00587.
Deoxyinosine <=> Hypoxanthine. Deoxyinosine + Orthophosphate <=> Hypoxanthine + 2-Deoxy-D-ribose 1-phosphate (R02748, EC 2.4.2.1). Catalysed by purine-nucleoside phosphorylase: CLAFUR5_06813.
Adenine => 8-Hydroxyadenine. Adenine + NAD+ + H2O <=> 8-Hydroxyadenine + NADH + H+ (R12987, EC 1.17.1.4). Catalysed by xanthine dehydrogenase/oxidase: CLAFUR5_01414.
8-Hydroxyadenine => 2,8-Dihydroxyadenine. 8-Hydroxyadenine + NAD+ + H2O <=> 2,8-Dihydroxyadenine + NADH + H+ (R12988, EC 1.17.1.4). Catalysed by xanthine dehydrogenase/oxidase: CLAFUR5_01414.
8-Hydroxyadenine => 2,8-Dihydroxyadenine. 8-Hydroxyadenine + H2O + Oxygen <=> 2,8-Dihydroxyadenine + Hydrogen peroxide (R12990, EC 1.17.3.2). Catalysed by xanthine dehydrogenase/oxidase: CLAFUR5_01414.
Adenine => 8-Hydroxyadenine. Adenine + H2O + Oxygen <=> 8-Hydroxyadenine + Hydrogen peroxide (R12989, EC 1.17.3.2). Catalysed by xanthine dehydrogenase/oxidase: CLAFUR5_01414.
AMP <=> Adenine. AMP + Diphosphate <=> Adenine + 5-Phospho-alpha-D-ribose 1-diphosphate (R00190, EC 2.4.2.7). Catalysed by adenine phosphoribosyltransferase: CLAFUR5_04235.
Adenosine <=> AMP. ATP + Adenosine <=> ADP + AMP (R00185, EC 2.7.1.20). Catalysed by adenosine kinase: CLAFUR5_02687.
Adenosine <=> Adenine. Adenosine + Orthophosphate <=> Adenine + alpha-D-Ribose 1-phosphate (R01561, EC 2.4.2.1). Catalysed by purine-nucleoside phosphorylase: CLAFUR5_06813.
Xanthosine 5'-phosphate => Xanthosine. Xanthosine 5'-phosphate + H2O <=> Xanthosine + Orthophosphate (R02719, EC 3.1.3.5). Catalysed by 5'/3'-nucleotidase: CLAFUR5_12627.
Xanthosine <=> Xanthine. Xanthosine + Orthophosphate <=> Xanthine + alpha-D-Ribose 1-phosphate (R02297, EC 2.4.2.1). Catalysed by purine-nucleoside phosphorylase: CLAFUR5_06813.
(S)-Ureidoglycolate <=> Urea + Glyoxylate. (S)-Ureidoglycolate <=> Glyoxylate + Urea (R00776, EC 4.3.2.3). Catalysed by ureidoglycolate lyase: CLAFUR5_13358.
Urea => HCO3- + Ammonia. Urea + 2 H2O <=> HCO3- + 2 Ammonia (R13420, EC 3.5.1.5). Catalysed by urease: CLAFUR5_11694.
ADP => AMP. ADP + H2O <=> AMP + Orthophosphate (R00122, EC 3.6.1.5). Catalysed by Golgi apyrase: CLAFUR5_11570.
ATP => ADP. ATP + H2O <=> ADP + Orthophosphate (R00086, EC 3.6.1.5). Catalysed by Golgi apyrase: CLAFUR5_11570.
ATP => 3',5'-Cyclic AMP. ATP <=> 3',5'-Cyclic AMP + Diphosphate (R00089, EC 4.6.1.1). Catalysed by adenylate cyclase: CLAFUR5_09384.
GDP => GMP. GDP + H2O <=> GMP + Orthophosphate (R00328, EC 3.6.1.5). Catalysed by Golgi apyrase: CLAFUR5_11570.
dGTP => dGMP. dGTP + H2O <=> dGMP + Diphosphate (R01855, EC 3.6.1.-). Catalysed by XTP/dITP diphosphohydrolase: CLAFUR5_07650, CLAFUR5_07651.
dGMP <=> Deoxyguanosine. dGMP + H2O <=> Deoxyguanosine + Orthophosphate (R01968, EC 3.1.3.5, 3.1.3.89). Catalysed by 5'/3'-nucleotidase: CLAFUR5_12627; 5'-deoxynucleotidase: CLAFUR5_07916.
dGMP <=> dGDP. ATP + dGMP <=> ADP + dGDP (R02090, EC 2.7.4.8). Catalysed by guanylate kinase: CLAFUR5_13882.
N6-Succino-2-amino-2'-deoxyadenylate => dZMP. N6-Succino-2-amino-2'-deoxyadenylate <=> dZMP + Fumarate (R12851, EC 4.3.2.2). Catalysed by adenylosuccinate lyase: CLAFUR5_06061.
dZMP => dZDP. dZMP + ATP <=> dZDP + ADP (R12852, EC 2.7.4.8). Catalysed by guanylate kinase: CLAFUR5_13882.
dZDP => dZTP. dZDP + ATP <=> dZTP + ADP (R12853, EC 2.7.4.6). Catalysed by nucleoside-diphosphate kinase: CLAFUR5_07005.
Deoxyguanosine <=> Guanine. Deoxyguanosine + Orthophosphate <=> Guanine + 2-Deoxy-D-ribose 1-phosphate (R01969, EC 2.4.2.1). Catalysed by purine-nucleoside phosphorylase: CLAFUR5_06813.
GTP => GDP. GTP + H2O <=> GDP + Orthophosphate (R00335, EC 3.6.1.5). Catalysed by Golgi apyrase: CLAFUR5_11570.
Guanosine 3'-diphosphate 5'-triphosphate <=> Guanosine 3',5'-bis(diphosphate). Guanosine 3'-diphosphate 5'-triphosphate + H2O <=> Guanosine 3',5'-bis(diphosphate) + Orthophosphate (R03409, EC 3.6.1.11). Catalysed by exopolyphosphatase: CLAFUR5_05149, CLAFUR5_07027.
GTP => 3',5'-Cyclic GMP. GTP <=> 3',5'-Cyclic GMP + Diphosphate (R00434, EC 4.6.1.1). Catalysed by adenylate cyclase: CLAFUR5_09384.
P1,P3-Bis(5'-adenosyl) triphosphate => ADP. P1,P3-Bis(5'-adenosyl) triphosphate + H2O <=> ADP + AMP (R00187, EC 3.6.1.29). Catalysed by bis(5'-adenosyl)-triphosphatase: CLAFUR5_08413.
ITP => IDP. ITP + H2O <=> IDP + Orthophosphate (R00719, EC 3.6.1.5). Catalysed by Golgi apyrase: CLAFUR5_11570.
IDP <=> ITP. ATP + IDP <=> ADP + ITP (R00722, EC 2.7.4.6). Catalysed by nucleoside-diphosphate kinase: CLAFUR5_07005.
ITP => IMP. ITP + H2O <=> IMP + Diphosphate (R00720, EC 3.6.1.66). Catalysed by XTP/dITP diphosphohydrolase: CLAFUR5_07650, CLAFUR5_07651.
IDP => IMP. IDP + H2O <=> IMP + Orthophosphate (R00961, EC 3.6.1.5). Catalysed by Golgi apyrase: CLAFUR5_11570.
ADP-ribose => D-Ribose 5-phosphate. ADP-ribose + H2O <=> AMP + D-Ribose 5-phosphate (R01054, EC 3.6.1.13, 3.6.1.-). Catalysed by ADP-ribose diphosphatase: CLAFUR5_05697.
alpha-D-Ribose 1-phosphate <=> D-Ribose 5-phosphate (R01057, EC 5.4.2.2). Catalysed by phosphoglucomutase: CLAFUR5_09685, CLAFUR5_10664.
XTP => Xanthosine 5'-phosphate. XTP + H2O <=> Xanthosine 5'-phosphate + Diphosphate (R02720, EC 3.6.1.66). Catalysed by XTP/dITP diphosphohydrolase: CLAFUR5_07650, CLAFUR5_07651.
dIDP <=> dITP. ATP + dIDP <=> ADP + dITP (R03530, EC 2.7.4.6). Catalysed by nucleoside-diphosphate kinase: CLAFUR5_07005.
dITP => 2'-Deoxyinosine 5'-phosphate. dITP + H2O <=> 2'-Deoxyinosine 5'-phosphate + Diphosphate (R03531, EC 3.6.1.66). Catalysed by XTP/dITP diphosphohydrolase: CLAFUR5_07650, CLAFUR5_07651.
3'-AMP => Adenosine. 3'-AMP + H2O <=> Adenosine + Orthophosphate (R01562, EC 3.1.3.6). Catalysed by 5'/3'-nucleotidase: CLAFUR5_12627.
Guanosine 3'-phosphate => Guanosine. Guanosine 3'-phosphate + H2O <=> Guanosine + Orthophosphate (R02148, EC 3.1.3.6). Catalysed by 5'/3'-nucleotidase: CLAFUR5_12627.
Sulfate => Adenylyl sulfate. ATP + Sulfate <=> Diphosphate + Adenylyl sulfate (R00529, EC 2.7.7.4). Catalysed by sulfate adenylyltransferase: CLAFUR5_14407.
Adenylyl sulfate => 3'-Phosphoadenylyl sulfate. ATP + Adenylyl sulfate <=> ADP + 3'-Phosphoadenylyl sulfate (R00509, EC 2.7.1.25). Catalysed by adenylylsulfate kinase: CLAFUR5_02038.

## Compounds on the reference map, across all species
ATP; ADP; CO2; Ammonia; AMP; GDP; Glycine; DNA; GTP; RNA; Glyoxylate; 3'-Phosphoadenylyl sulfate; Adenosine 3',5'-bisphosphate; Sulfate; L-Glutamine; ITP; Urea; IDP; D-Ribose 5-phosphate; 5-Phospho-alpha-D-ribose 1-diphosphate; IMP; dATP; GMP; Adenine; Carbamoyl phosphate; dADP; Oxalate; Adenosine; Adenylyl sulfate; Guanine; Hypoxanthine; dGTP; HCO3-; Inosine; ADP-ribose; Deoxyguanosine; dAMP; dGDP; dGMP; Urate; Xanthine; Guanosine; Allantoate; Deoxyadenosine; 3',5'-Cyclic AMP; (S)-Ureidoglycolate; alpha-D-Ribose 1-phosphate; Xanthosine 5'-phosphate; XTP; Oxalureate; 3',5'-Cyclic GMP; Guanosine 3',5'-bis(diphosphate); P1,P4-Bis(5'-adenosyl)tetraphosphate; P1,P4-Bis(5'-guanosyl) tetraphosphate; dIDP; dITP; 3'-AMP; Oxamate; Xanthosine; (S)-Ureidoglycine; (R)(-)-Allantoin; (S)-Allantoin; 2',3'-Cyclic AMP; N-Formiminoglycine; 5-Phosphoribosylamine; Aminoimidazole ribotide; Adenosine tetraphosphate; Inosine 5'-tetraphosphate; N6-(1,2-Dicarboxyethyl)-AMP; 5'-Phosphoribosylglycinamide; 5-Amino-4-imidazolecarboxyamide; 5'-Phosphoribosyl-N-formylglycinamide; P1,P4-Bis(5'-xanthosyl) tetraphosphate; Guanosine 3'-diphosphate 5'-triphosphate; 2-(Formamido)-N1-(5'-phosphoribosyl)acetamidine; 1-(5'-Phosphoribosyl)-5-amino-4-imidazolecarboxamide; 1-(5'-Phosphoribosyl)-5-formamido-4-imidazolecarboxamide; 1-(5-Phospho-D-ribosyl)-5-amino-4-imidazolecarboxylate; 1-(5'-Phosphoribosyl)-5-amino-4-(N-succinocarboxamide)-imidazole; 5-Aminoimidazole; Deoxyinosine; Urate-3-ribonucleoside; 5-Ureido-4-imidazole carboxylate; 5-Amino-4-imidazole carboxylate; Acetyl adenylate; Guanosine 3'-phosphate; 2',3'-Cyclic GMP; Imidazolone; 2'-Deoxyinosine 5'-phosphate; P1,P3-Bis(5'-adenosyl) triphosphate; 5'-Benzoylphosphoadenosine; 5'-Butyrylphosphoinosine; 5-Hydroxyisourate; 5-Hydroxy-2-oxo-4-ureido-2,5-dihydro-1H-imidazole-5-carboxylate; 5-Carboxyamino-1-(5-phospho-D-ribosyl)imidazole; N6-Succino-2-amino-2'-deoxyadenylate; dZMP; dZDP; dZTP; 8-Hydroxyadenine; 2,8-Dihydroxyadenine

Name of this pathway: Purine metabolism - Fulvia fulva
KEGG pathway ffu00230
Class: Metabolism > Nucleotide metabolism

## Modules complete in this genome
Adenine ribonucleotide biosynthesis, IMP => ADP,ATP (M00049)
Guanine ribonucleotide biosynthesis, IMP => GDP,GTP (M00050)
Deoxyribonucleotide biosynthesis, ADP/GDP/CDP/UDP => dATP/dGTP/dCTP/dUTP (M00053)
PRPP biosynthesis, ribose-5P => PRPP (M00005)
Guanine ribonucleotide degradation, GMP => Urate (M00959)
Adenine ribonucleotide degradation, AMP => Urate (M00958)

## Related pathways
Pentose phosphate pathway; Arginine biosynthesis; Alanine, aspartate and glutamate metabolism; Glycine, serine and threonine metabolism; Histidine metabolism; Glyoxylate and dicarboxylate metabolism; Thiamine metabolism; Riboflavin metabolism; Folate biosynthesis
